Organism: Adhaeribacter pallidiroseus. Proteins placed by automatic annotation (unreviewed entries).

Sub-pathway: adenosylcobalamin from cob(II)yrinate a,c-diamide
Step 2 of 7: corrinoid adenosyltransferase (EC 2.5.1.17). Genes: mmaB (AHMF7616_03096, A0A369QJB1)
  2 cob(II)yrinate a,c diamide + reduced [electron-transfer flavoprotein] + 2 ATP = 2 adenosylcob(III)yrinate a,c-diamide + 2 triphosphate + oxidized [electron-transfer flavoprotein] + 3 H(+) [RHEA:11528]
  2 cob(II)alamin + reduced [electron-transfer flavoprotein] + 2 ATP = 2 adenosylcob(III)alamin + 2 triphosphate + oxidized [electron-transfer flavoprotein] + 3 H(+) [RHEA:28671]

Pathway: adenosylcobalamin biosynthesis (cofactor biosynthesis) in Adhaeribacter pallidiroseus.
